Pathway: Sulfoquinovose metabolism - Achromobacter pestifer
KEGG pathway apes00566
Organism: Achromobacter pestifer (Prokaryotes > Bacteria > Betaproteobacteria > Achromobacter)
Projected from a reference pathway through KEGG orthologs, so not all of it need apply to this organism.

Sulfoquinovose degradation, sulfoglycolytic Embden-Meyerhof pathway, beta-sulfoquinovose => (S)-DHPS (module M01049, partly present):
(1) 6-Sulfo-beta-D-quinovose => 6-Deoxy-6-sulfo-D-fructose. Reaction R10765. No gene is listed for this step.
(2) 6-Deoxy-6-sulfo-D-fructose => 6-Deoxy-6-sulfo-D-fructose 1-phosphate. ATP + 6-Deoxy-6-sulfo-D-fructose <=> ADP + 6-Deoxy-6-sulfo-D-fructose 1-phosphate (R10970, EC 2.7.1.184). Catalysed by sulfofructose kinase: FOC84_07865.
(3) 6-Deoxy-6-sulfo-D-fructose 1-phosphate => (2S)-3-Sulfolactaldehyde. Reaction R10760. No gene is listed for this step.
(4) (2S)-3-Sulfolactaldehyde => (2S)-2,3-Dihydroxypropane-1-sulfonate. (2S)-2,3-Dihydroxypropane-1-sulfonate + NAD+ <=> (2S)-3-Sulfolactaldehyde + NADH + H+ (R10719, EC 1.1.1.373). Catalysed by 4-hydroxybutyrate dehydrogenase / sulfolactaldehyde 3-reductase: FOC84_05705.

Further reactions:
* Links (S)-3-Sulfolactate and 3-Sulfopyruvate. (S)-3-Sulfolactate + NAD+ <=> 3-Sulfopyruvate + NADH + H+ (R05693, EC 1.1.1.310). Catalysed by (S)-sulfolactate dehydrogenase: FOC84_10145.
* Links (2S)-2,3-Dihydroxypropane-1-sulfonate and 2-Oxo-3-hydroxypropane-1-sulfonate. (2S)-2,3-Dihydroxypropane-1-sulfonate + NADP+ <=> 2-Oxo-3-hydroxypropane-1-sulfonate + NADPH + H+ (R13574, EC 1.1.1.-). Catalysed by (S)-2,3-Dihydroxypropane-1-sulfonate 2-dehydrogenase: FOC84_05685.
* Links 2-Oxo-3-hydroxypropane-1-sulfonate and (R)-2,3-Dihydroxypropane-1-sulfonate. 2-Oxo-3-hydroxypropane-1-sulfonate + NADH + H+ <=> (R)-2,3-Dihydroxypropane-1-sulfonate + NAD+ (R13575, EC 1.1.1.-). Catalysed by (R)-2,3-Dihydroxypropane-1-sulfonate 2-dehydrogenase: FOC84_05680.
* Links (R)-2,3-Dihydroxypropane-1-sulfonate and (2R)-3-Sulfolactate. (R)-2,3-Dihydroxypropane-1-sulfonate + 2 NAD+ + H2O <=> (2R)-3-Sulfolactate + 2 NADH + 2 H+ (R09545, EC 1.1.1.308). Catalysed by sulfopropanediol 3-dehydrogenase: hisD (FOC84_05690).
* (2R)-3-Sulfolactate <=> 3-Sulfopyruvate. (2R)-3-Sulfolactate + NAD+ <=> 3-Sulfopyruvate + NADH + H+ (R07136, EC 1.1.1.37). Catalysed by malate dehydrogenase: FOC84_04460.
* Links (2R)-3-Sulfolactate and 3-Sulfopyruvate. (2R)-3-Sulfolactate + NADP+ <=> 3-Sulfopyruvate + NADPH + H+ (R07137, EC 1.1.1.338). Catalysed by (2R)-3-sulfolactate dehydrogenase (NADP+): FOC84_10150.
* Links (2R)-3-Sulfolactate and Pyruvate. (2R)-3-Sulfolactate <=> Pyruvate + HSO3- (R07633, EC 4.4.1.24). Catalysed by (2R)-sulfolactate sulfo-lyase subunit alpha: FOC84_10130; (2R)-sulfolactate sulfo-lyase subunit beta: FOC84_10135.
